L-threonine degradation via oxydo-reductase pathway in Flavobacterium cucumis

Class: Amino-acid degradation. Proteins placed by automatic annotation (unreviewed entries).

Sub-pathway: glycine from L-threonine
Step 2 of 2: glycine C-acetyltransferase (EC 2.3.1.29). Genes: kbl (SAMN05443547_0948, A0A1M7ZUQ5)
  glycine + acetyl-CoA = (2S)-2-amino-3-oxobutanoate + CoA [RHEA:20736]
